MapMan bin: Photosynthesis > photophosphorylation > chlororespiration > NADH dehydrogenase-like (NDH) complex
Species: Oryza alta
Database: MapMan bin assignment (PLAZA 5.0)
Identifier: 1.1.8.1
Parent bin: Photosynthesis > photophosphorylation > chlororespiration
Child terms with annotated genes: Photosynthesis > photophosphorylation > chlororespiration > NADH dehydrogenase-like (NDH) complex > subcomplex A (8); Photosynthesis > photophosphorylation > chlororespiration > NADH dehydrogenase-like (NDH) complex > subcomplex B (9); Photosynthesis > photophosphorylation > chlororespiration > NADH dehydrogenase-like (NDH) complex > lumen subcomplex L (8); Photosynthesis > photophosphorylation > chlororespiration > NADH dehydrogenase-like (NDH) complex > electron donor-binding subcomplex E (11); Photosynthesis > photophosphorylation > chlororespiration > NADH dehydrogenase-like (NDH) complex > assembly and maintenance (32)

Photosynthesis > photophosphorylation > chlororespiration > NADH dehydrogenase-like (NDH) complex > subcomplex A (8):
GWHGAZTO007046, GWHGAZTO030689, GWHGAZTO059373, GWHGAZTO006292, GWHGAZTO051302, GWHGAZTO058630, GWHGAZTO080339, GWHGAZTO097742

Photosynthesis > photophosphorylation > chlororespiration > NADH dehydrogenase-like (NDH) complex > subcomplex B (9):
GWHGAZTO000586 GWHGAZTO006758 GWHGAZTO020749 GWHGAZTO022207 GWHGAZTO043892 GWHGAZTO047541 GWHGAZTO072372 GWHGAZTO091432 GWHGAZTO094206

Photosynthesis > photophosphorylation > chlororespiration > NADH dehydrogenase-like (NDH) complex > lumen subcomplex L (8):
GWHGAZTO001816, GWHGAZTO019196, GWHGAZTO023390, GWHGAZTO032325, GWHGAZTO041692, GWHGAZTO070801, GWHGAZTO081394, GWHGAZTO089412

Photosynthesis > photophosphorylation > chlororespiration > NADH dehydrogenase-like (NDH) complex > electron donor-binding subcomplex E (11):
- GWHGAZTO004046
- GWHGAZTO010949
- GWHGAZTO015150
- GWHGAZTO016909
- GWHGAZTO041897
- GWHGAZTO042427
- GWHGAZTO043017
- GWHGAZTO063157
- GWHGAZTO090094
- GWHGAZTO092494
- GWHGAZTO098558

Photosynthesis > photophosphorylation > chlororespiration > NADH dehydrogenase-like (NDH) complex > assembly and maintenance (32):
GWHGAZTO000168, GWHGAZTO004372, GWHGAZTO005209, GWHGAZTO013977, GWHGAZTO016145, GWHGAZTO016734, GWHGAZTO021796, GWHGAZTO021811, GWHGAZTO026673, GWHGAZTO027705, GWHGAZTO029748, GWHGAZTO030546, GWHGAZTO031675, GWHGAZTO036646, GWHGAZTO042170, GWHGAZTO045706, GWHGAZTO046865, GWHGAZTO050721, GWHGAZTO052759, GWHGAZTO056713, GWHGAZTO066287, GWHGAZTO067928, GWHGAZTO068476, GWHGAZTO076572, GWHGAZTO077558,
GWHGAZTO079433, GWHGAZTO080199, GWHGAZTO085546, GWHGAZTO089853, GWHGAZTO093695, GWHGAZTO097185, GWHGAZTO099157
